L-phenylalanine biosynthesis in Meridianimarinicoccus roseus

Class: Amino-acid biosynthesis. Proteins placed by automatic annotation (unreviewed entries).

Sub-pathway: phenylpyruvate from prephenate
Step 1 of 1: prephenate dehydratase (EC 4.2.1.51). Genes: DKT77_15825 (A0A2V2L887)
  prephenate + H(+) = 3-phenylpyruvate + CO2 + H2O [RHEA:21648]
